A KEGG organism pathway
Organism: Geoglobus acetivorans (Prokaryotes > Archaea > Methanobacteriota > Geoglobus)
Genes are placed on KEGG's reference pathway by orthology. The organism may not use every step.

Reactions
L-Tyrosine => L-Tyrosyl-tRNA(Tyr). ATP + L-Tyrosine + tRNA(Tyr) <=> AMP + Diphosphate + L-Tyrosyl-tRNA(Tyr) (R02918, EC 6.1.1.1). Catalysed by tyrosyl-tRNA synthetase: GACE_1753.
L-Alanine => L-Alanyl-tRNA. ATP + L-Alanine + tRNA(Ala) <=> AMP + Diphosphate + L-Alanyl-tRNA (R03038, EC 6.1.1.7). Catalysed by alanyl-tRNA synthetase: GACE_1534.
L-Arginine => L-Arginyl-tRNA(Arg). ATP + L-Arginine + tRNA(Arg) <=> AMP + Diphosphate + L-Arginyl-tRNA(Arg) (R03646, EC 6.1.1.19). Catalysed by arginyl-tRNA synthetase: GACE_0235.
L-Aspartate => L-Aspartyl-tRNA(Asn). ATP + L-Aspartate + tRNA(Asn) <=> AMP + Diphosphate + L-Aspartyl-tRNA(Asn) (R03647, EC 6.1.1.23). Catalysed by nondiscriminating aspartyl-tRNA synthetase: GACE_1475.
L-Asparaginyl-tRNA(Asn) => L-Aspartyl-tRNA(Asn). L-Asparaginyl-tRNA(Asn) + L-Glutamate + Orthophosphate + ADP <=> L-Aspartyl-tRNA(Asn) + L-Glutamine + ATP + H2O (R04212, EC 6.3.5.6). Catalysed by aspartyl-tRNA(Asn)/glutamyl-tRNA(Gln) amidotransferase subunit A: GACE_0148; aspartyl-tRNA(Asn)/glutamyl-tRNA(Gln) amidotransferase subunit B: GACE_0281; aspartyl-tRNA(Asn)/glutamyl-tRNA(Gln) amidotransferase subunit C: GACE_0147.
L-Cysteine => L-Cysteinyl-tRNA(Cys). ATP + L-Cysteine + tRNA(Cys) <=> AMP + Diphosphate + L-Cysteinyl-tRNA(Cys) (R03650, EC 6.1.1.16). Catalysed by cysteinyl-tRNA synthetase: GACE_0418.
Glutaminyl-tRNA => L-Glutamyl-tRNA(Gln). Glutaminyl-tRNA + L-Glutamate + Orthophosphate + ADP <=> L-Glutamyl-tRNA(Gln) + L-Glutamine + ATP + H2O (R03905, EC 6.3.5.7). Catalysed by aspartyl-tRNA(Asn)/glutamyl-tRNA(Gln) amidotransferase subunit A: GACE_0148; aspartyl-tRNA(Asn)/glutamyl-tRNA(Gln) amidotransferase subunit B: GACE_0281; aspartyl-tRNA(Asn)/glutamyl-tRNA(Gln) amidotransferase subunit C: GACE_0147; glutamyl-tRNA(Gln) amidotransferase subunit E: GACE_1262; glutamyl-tRNA(Gln) amidotransferase subunit D: GACE_0117.
Glycine => Glycyl-tRNA(Gly). ATP + Glycine + tRNA(Gly) <=> AMP + Diphosphate + Glycyl-tRNA(Gly) (R03654, EC 6.1.1.14). Catalysed by glycyl-tRNA synthetase: GACE_1984.
L-Histidine => L-Histidyl-tRNA(His). ATP + L-Histidine + tRNA(His) <=> AMP + Diphosphate + L-Histidyl-tRNA(His) (R03655, EC 6.1.1.21). Catalysed by histidyl-tRNA synthetase: GACE_1231.
L-Isoleucine => L-Isoleucyl-tRNA(Ile). ATP + L-Isoleucine + tRNA(Ile) <=> AMP + Diphosphate + L-Isoleucyl-tRNA(Ile) (R03656, EC 6.1.1.5). Catalysed by isoleucyl-tRNA synthetase: GACE_1221.
L-Leucine => L-Leucyl-tRNA. ATP + L-Leucine + tRNA(Leu) <=> AMP + Diphosphate + L-Leucyl-tRNA (R03657, EC 6.1.1.4). Catalysed by leucyl-tRNA synthetase: GACE_0949.
L-Lysine => L-Lysyl-tRNA. ATP + L-Lysine + tRNA(Lys) <=> AMP + Diphosphate + L-Lysyl-tRNA (R03658, EC 6.1.1.6). Catalysed by lysyl-tRNA synthetase, class I: GACE_0230.
L-Methionine => L-Methionyl-tRNA. ATP + L-Methionine + tRNA(Met) <=> AMP + Diphosphate + L-Methionyl-tRNA (R03659, EC 6.1.1.10). Catalysed by methionyl-tRNA synthetase: GACE_1550.
L-Phenylalanine => L-Phenylalanyl-tRNA(Phe). ATP + L-Phenylalanine + tRNA(Phe) <=> AMP + Diphosphate + L-Phenylalanyl-tRNA(Phe) (R03660, EC 6.1.1.20). Catalysed by phenylalanyl-tRNA synthetase alpha chain: GACE_1854; phenylalanyl-tRNA synthetase beta chain: GACE_0384.
L-Proline => L-Prolyl-tRNA(Pro). ATP + L-Proline + tRNA(Pro) <=> AMP + Diphosphate + L-Prolyl-tRNA(Pro) (R03661, EC 6.1.1.15). Catalysed by prolyl-tRNA synthetase: GACE_1200.
L-Serine => L-Seryl-tRNA(Ser). ATP + L-Serine + tRNA(Ser) <=> AMP + Diphosphate + L-Seryl-tRNA(Ser) (R03662, EC 6.1.1.11). Catalysed by seryl-tRNA synthetase: GACE_1889.
L-Threonine => L-Threonyl-tRNA(Thr). ATP + L-Threonine + tRNA(Thr) <=> AMP + Diphosphate + L-Threonyl-tRNA(Thr) (R03663, EC 6.1.1.3). Catalysed by threonyl-tRNA synthetase: GACE_1190.
L-Tryptophan => L-Tryptophanyl-tRNA(Trp). ATP + L-Tryptophan + tRNA(Trp) <=> AMP + Diphosphate + L-Tryptophanyl-tRNA(Trp) (R03664, EC 6.1.1.2). Catalysed by tryptophanyl-tRNA synthetase: GACE_1708.
L-Valine => L-Valyl-tRNA(Val). ATP + L-Valine + tRNA(Val) <=> AMP + Diphosphate + L-Valyl-tRNA(Val) (R03665, EC 6.1.1.9). Catalysed by valyl-tRNA synthetase: GACE_1171.
L-Aspartate => L-Aspartyl-tRNA(Asp). tRNA(Asp) + L-Aspartate + ATP <=> L-Aspartyl-tRNA(Asp) + Diphosphate + AMP (R05577, EC 6.1.1.23). Catalysed by nondiscriminating aspartyl-tRNA synthetase: GACE_1475.
L-Glutamate => L-Glutamyl-tRNA(Glu). tRNA(Glu) + L-Glutamate + ATP <=> L-Glutamyl-tRNA(Glu) + Diphosphate + AMP (R05578, EC 6.1.1.17). Catalysed by glutamyl-tRNA synthetase: GACE_1336.
L-Serine => L-Seryl-tRNA(Sec). ATP + L-Serine + tRNA(Sec) <=> AMP + Diphosphate + L-Seryl-tRNA(Sec) (R08218, EC 6.1.1.11). Catalysed by seryl-tRNA synthetase: GACE_1889.
O-Phospho-L-serine => O-Phosphoseryl-tRNA(Cys). O-Phospho-L-serine + tRNA(Cys) + ATP <=> O-Phosphoseryl-tRNA(Cys) + Diphosphate + AMP (R08576, EC 6.1.1.27). Catalysed by O-phosphoseryl-tRNA synthetase: GACE_0149.
O-Phosphoseryl-tRNA(Cys) => L-Cysteinyl-tRNA(Cys). O-Phosphoseryl-tRNA(Cys) + Hydrogen sulfide <=> L-Cysteinyl-tRNA(Cys) + Orthophosphate (R08577, EC 2.5.1.73). Catalysed by Sep-tRNA:Cys-tRNA synthetase: GACE_1091.

Other genes on the map
GACE_2339: tRNA-Ala [K14218]
GACE_2335: tRNA-Ala [K14218]
GACE_2350: tRNA-Ala [K14218]
GACE_2322: tRNA-Arg [K14219]
GACE_2311: tRNA-Arg [K14219]
GACE_2351: tRNA-Arg [K14219]
GACE_2312: tRNA-Arg [K14219]
GACE_2328: tRNA-Arg [K14219]
GACE_2325: tRNA-Asn [K14220]
GACE_2321: tRNA-Asp [K14221]
GACE_2304: tRNA-Cys [K14222]
GACE_2348: tRNA-Gln [K14223]
GACE_2332: tRNA-Gln [K14223]
GACE_2347: tRNA-Glu [K14224]
GACE_2334: tRNA-Glu [K14224]
GACE_2341: tRNA-Gly [K14225]
GACE_2306: tRNA-Gly [K14225]
GACE_2349: tRNA-Gly [K14225]
GACE_2330: tRNA-His [K14226]
GACE_2314: tRNA-Ile [K14227]
GACE_2327: tRNA-Leu [K14228]
GACE_2336: tRNA-Leu [K14228]
GACE_2346: tRNA-Leu [K14228]
GACE_2316: tRNA-Leu [K14228]
GACE_2313: tRNA-Leu [K14228]
GACE_2333: tRNA-Lys [K14229]
GACE_2342: tRNA-Lys [K14229]
GACE_2308: tRNA-Met [K14230]
GACE_2318: tRNA-Met [K14230]
GACE_2309: tRNA-Met [K14230]
GACE_2310: tRNA-Phe [K14231]
GACE_2337: tRNA-Pro [K14232]
GACE_2326: tRNA-Pro [K14232]
GACE_2331: tRNA-Pro [K14232]
GACE_2302: tRNA-Ser [K14233]
GACE_2319: tRNA-Ser [K14233]
GACE_2315: tRNA-Ser [K14233]
GACE_2305: tRNA-Ser [K14233]
GACE_2345: tRNA-Thr [K14234]
GACE_2307: tRNA-Thr [K14234]
GACE_2320: tRNA-Thr [K14234]
GACE_2324: tRNA-Trp [K14235]
GACE_2343: tRNA-Tyr [K14236]
GACE_2323: tRNA-Val [K14237]
GACE_2329: tRNA-Val [K14237]
GACE_2303: tRNA-Val [K14237]

Name of this pathway: Aminoacyl-tRNA biosynthesis - Geoglobus acetivorans
KEGG pathway gac00970
Class: Genetic Information Processing > Translation
